A KEGG organism pathway
Organism: Bradyrhizobium dasycarpae (Prokaryotes > Bacteria > Alphaproteobacteria > Bradyrhizobium)
Derived from the reference map by orthology, which does not show that the pathway is active here.
Only part of this genome's gene assignments is listed here.

## Interactions and regulation (reference wiring, genes placed by orthology)
Key: -> activation, -| inhibition, => induced expression, =| repressed expression, --- binding, -+- dissociation, ..> indirect effect, -/- lost interaction, ... state change.
ntrC => glnA

## Genes
ccoO (ACETMP_13915): cytochrome c oxidase cbb3-type subunit II [K00405]
ccoP (ACETMP_13905): cytochrome c oxidase cbb3-type subunit III [K00406]
ACETMP_21465: protein-glutamate O-methyltransferase CheR [K00575; EC 2.1.1.80]
ACETMP_10370: acetyl-CoA C-acyltransferase [K00626; EC 2.3.1.9]
ACETMP_14620: alkaline phosphatase [K01113; EC 3.1.3.1]
glsA (ACETMP_10450): glutaminase [K01425; EC 3.5.1.2]
glnA (ACETMP_08380): glutamine synthetase [K01915; EC 6.3.1.2]
cpaB (ACETMP_27990): Flp pilus assembly protein CpaB [K02279]
ACETMP_27985: type II and III secretion system protein family protein [K02280]
ACETMP_00930: DUF1522 domain-containing protein [K02406]
cybH (ACETMP_11360): Ni/Fe-hydrogenase 1 B-type cytochrome subunit [K03620]
ntrC (ACETMP_06370): two-component system, NtrC family, nitrogen regulation response regulator GlnG [K07712]
ACETMP_18695: amino acid ABC transporter ATP-binding protein [K10004; EC 7.4.2.1]
cpdR (ACETMP_18870): two-component system, cell cycle response regulator CpdR [K13589]

This pathway is Two-component system - Bradyrhizobium dasycarpae.
KEGG pathway bdy02020
Class: Environmental Information Processing > Signal transduction
